One subsystem of 1816684.3 (emmamglass/ProbioticsAndWomensHealth), a genome-scale metabolic model of Corynebacterium pacaense: 15 reactions and 11 genes.
The model file names no subsystems; reactions are grouped by the subsystem or pathway that their identifiers have in BiGG, VMH, KEGG or MetaCyc, so a group may be only a fragment of its pathway.
Gene identifiers with a prefix, such as csb:CLSA_c43870, appear to be sequence matches in KEGG and can belong to other species.

- N-Acetylmuramate + Protein N-pros-phosphohistidine ⇌ 2-acetamido-3-O-[(1R)-1-carboxylatoethyl]-2-deoxy-6-O-phosphonato-beta-D-glucopyranose + Protein histidine in the cytosol. Protein-N(pai)-phosphohistidine:sugar N(pai)-phosphotransferase (EC 2.7.1.69), encoded by csb:CLSA_c43870.
- UDP-L-Ara4O + L-Glutamate ⇌ UDP-L-Ara4N + 2-Oxoglutarate in the cytosol. rxn07474 (EC 2.6.1.87, 2.6.1.92), encoded by gph:GEMMAAP_14030.
- D-Glucosamine phosphate ⇌ D-Glucosamine1-phosphate in the cytosol. Phosphoglucosamine Mutase (EC 5.4.2.10), encoded by ccjz:ccrud_02975.
- Acetyl-CoA + D-Glucosamine1-phosphate → CoA + H+ + N-Acetyl-D-glucosamine1-phosphate in the cytosol. Glucosamine-1-Phosphate N-Acetyltransferase (EC 2.3.1.157), encoded by cgx:SB89_04965.
- N-Acetyl-D-glucosamine1-phosphate + UTP ⇌ PPi + UDP-N-acetylglucosamine in the cytosol. Udp-N-Acetylglucosamine Diphosphorylase (EC 2.7.7.23), encoded by cgx:SB89_04965.
- UDP-N-acetylglucosamine + H2O + 2 NAD ⇌ UDP-N-acetyl-D-glucosaminouronate + 2 NADH + 3 H+ in the cytosol. UDP-N-acetyl-D-glucosamine:NAD+ 6-oxidoreductase (EC 1.1.1.136), encoded by mmc:Mmcs_4644.
- UDP-N-acetylglucosamine + Phosphoenolpyruvate → UDP-N-acetylglucosamine enolpyruvate + Phosphate in the cytosol. Phosphoenolpyruvate:Udp-N-Acetyl-D-Glucosamine 1-Carboxyvinyl-Transferase (EC 2.5.1.7), encoded by ccn:H924_10720.
- NADP + UDP-MurNAc ⇌ NADPH + H+ + UDP-N-acetylglucosamine enolpyruvate in the cytosol. UDP-N-acetylmuramate:NADP+ oxidoreductase (EC 1.1.1.158, 1.3.1.98), encoded by cef:CE0417.
- UDP-MurNAc + NAD ⇌ NADH + H+ + UDP-N-acetylglucosamine enolpyruvate in the cytosol. UDP-N-acetylmuramate:NADP+ oxidoreductase (EC 1.1.1.158, 1.3.1.98), encoded by cef:CE0417.
- UDP-N-acetylglucosamine → UDP-2-acetamido-2,6-dideoxy-beta-L-arabino-4-hexulose + H2O in the cytosol. Udp-N-Acetylglucosamine Hydro-Lyase (Inverting; Udp-2-Acetamido-2,6-Dideoxy-Beta-L-Arabino-Hexos-4-Ulose-Forming) (EC 4.2.1.115), encoded by mib:UY43_C0001G0711.
- UDP-N-acetylglucosamine ⇌ UDP-N-acetyl-D-mannosamine in the cytosol. UDP-N-acetyl-D-glucosamine 2-epimerase (EC 5.1.3.14), no gene assigned.
- Chitobiose + H2O ⇌ 2 N-Acetyl-beta-D-glucosamine in the cytosol. chitobiose N-acetylglucosaminohydrolase (EC 3.2.1.52), encoded by ccn:H924_11970.
- CDP-4-dehydro-3,6-dideoxy-D-glucose + H2O + NAD ⇌ CDP-4-dehydro-6-deoxy-D-glucose + NADH + H+ in the cytosol. CDP-4-dehydro-3,6-dideoxy-D-glucose:NAD+ 3-oxydoreductase (EC 1.17.1.1), encoded by atx:GCD22_01562.
- H2O + NADP + CDP-4-dehydro-3,6-dideoxy-D-glucose ⇌ NADPH + H+ + CDP-4-dehydro-6-deoxy-D-glucose in the cytosol. CDP-4-dehydro-3,6-dideoxy-D-glucose:NADP+ 3-oxydoreductase (EC 1.17.1.1), encoded by atx:GCD22_01562.
- H2O + D-Glucosamine phosphate ⇌ NH3 + 6-O-phosphonato-beta-D-fructofuranose in the cytosol. D-Glucosamine-6-Phosphate Aminohydrolase (Ketol Isomerizing) (EC 3.5.99.6), encoded by chn:A605_12090.

Subsystem: Amino sugar and nucleotide sugar metabolism